L-histidine biosynthesis in Acinetobacter gyllenbergii CIP 110306 = MTCC 11365

Class: Amino-acid biosynthesis. Proteins placed by automatic annotation (unreviewed entries).

Sub-pathway: L-histidine from 5-phospho-alpha-D-ribose 1-diphosphate
Step 1 of 9: ATP phosphoribosyltransferase (EC 2.4.2.17). Genes: hisG (F957_03533, A0A829HEY1)
  1-(5-phospho-beta-D-ribosyl)-ATP + diphosphate = 5-phospho-alpha-D-ribose 1-diphosphate + ATP [RHEA:18473]
Step 3 of 9: phosphoribosyl-AMP cyclohydrolase (EC 3.5.4.19); phosphoribosyl-ATP diphosphatase (EC 3.6.1.31). Genes: hisI (F957_03054, A0A829HE45), F957_01395 (A0A829HI25)
  1-(5-phospho-beta-D-ribosyl)-5'-AMP + H2O = 1-(5-phospho-beta-D-ribosyl)-5-[(5-phospho-beta-D-ribosylamino)methylideneamino]imidazole-4-carboxamide [RHEA:20049]
  1-(5-phospho-beta-D-ribosyl)-ATP + H2O = 1-(5-phospho-beta-D-ribosyl)-5'-AMP + diphosphate + H(+) [RHEA:22828]
Step 4 of 9: 1-(5-phosphoribosyl)-5-[(5-phosphoribosylamino)methylideneamino]imidazole-4-carboxamide isomerase (EC 5.3.1.16). Genes: hisA (F957_00332, A0A829HKW5)
  1-(5-phospho-beta-D-ribosyl)-5-[(5-phospho-beta-D-ribosylamino)methylideneamino]imidazole-4-carboxamide = 5-[(5-phospho-1-deoxy-D-ribulos-1-ylimino)methylamino]-1-(5-phospho-beta-D-ribosyl)imidazole-4-carboxamide [RHEA:15469]
Step 5 of 9: imidazole glycerol-phosphate synthase (EC 4.3.2.10). Genes: hisF (F957_00322, A0A829HKV4)
  5-[(5-phospho-1-deoxy-D-ribulos-1-ylimino)methylamino]-1-(5-phospho-beta-D-ribosyl)imidazole-4-carboxamide + L-glutamine = D-erythro-1-(imidazol-4-yl)glycerol 3-phosphate + 5-amino-1-(5-phospho-beta-D-ribosyl)imidazole-4-carboxamide + L-glutamate + H(+) [RHEA:24793]
Step 5 of 9: imidazole glycerol-phosphate synthase (EC 4.3.2.10); glutaminase (EC 3.5.1.2). Genes: hisH (F957_00335, A0A829HKK6)
  5-[(5-phospho-1-deoxy-D-ribulos-1-ylimino)methylamino]-1-(5-phospho-beta-D-ribosyl)imidazole-4-carboxamide + L-glutamine = D-erythro-1-(imidazol-4-yl)glycerol 3-phosphate + 5-amino-1-(5-phospho-beta-D-ribosyl)imidazole-4-carboxamide + L-glutamate + H(+) [RHEA:24793]
  L-glutamine + H2O = L-glutamate + NH4(+) [RHEA:15889]
Step 6 of 9: imidazoleglycerol-phosphate dehydratase (EC 4.2.1.19). Genes: hisB (F957_00336, A0A829HLT4)
  D-erythro-1-(imidazol-4-yl)glycerol 3-phosphate = 3-(imidazol-4-yl)-2-oxopropyl phosphate + H2O [RHEA:11040]
Step 7 of 9: histidinol-phosphate transaminase (EC 2.6.1.9). Genes: hisC (F957_03536, A0A829HCI0)
  L-histidinol phosphate + 2-oxoglutarate = 3-(imidazol-4-yl)-2-oxopropyl phosphate + L-glutamate [RHEA:23744]
Step 9 of 9: histidinol dehydrogenase (EC 1.1.1.23). Genes: hisD (F957_03535, A0A829HCW6)
  L-histidinol + 2 NAD(+) + H2O = L-histidine + 2 NADH + 3 H(+) [RHEA:20641]

Not placed at a step:
Other members. Genes: hisZ (F957_01656, A0A829HIL5)
